Pathway: lidocaine pharmacokinetics pathway
Species: Sus scrofa
Database: Rat Genome Database Pathway Ontology annotations
Description: The pathway of processing - absorption, distribution, metabolism or elimination - of lidocaine. Genetic variations can result in changes in the availability of the drug.
Identifier: PW:0002537
Parent terms: is a lidocaine drug pathway
Evidence codes: ISO sequence orthology

Genes annotated directly (3):
- CYP1A2 (cytochrome P450 family 1 subfamily A member 2): ISO from SMPDB
- SCN10A (sodium voltage-gated channel alpha subunit 10): ISO from SMPDB
- SCN1B (sodium voltage-gated channel beta subunit 1): ISO from SMPDB
